# ORUFI03G01320 targets

Organism: Oryza rufipogon
Source: PlantRegMap
Method: promoter scan with the factor's binding motif, no further support

Genes with the motif in their promoter (419):
ORUFI08G16460, ORUFI02G07030, ORUFI05G27930, ORUFI09G05300, ORUFI07G04480, ORUFI04G32430, EPlORUG00000000383, ORUFI01G47170, ORUFI03G02990, ORUFI02G05800, ORUFI02G18190, ORUFI06G04510, ORUFI10G20680, ORUFI08G05500, ORUFI01G20090, ORUFI01G40910, ORUFI06G28420, ORUFI03G35790, ORUFI03G04380, ORUFI03G36400, EPlORUG00000003136, ORUFI01G40710, ORUFI05G12520, ORUFI07G23450, EPlORUG00000000394,
ORUFI07G10220, ORUFI05G15330, ORUFI09G06410, ORUFI07G07910, ORUFI12G20980, ORUFI09G06480, ORUFI09G20010, ORUFI07G05270, EPlORUG00000000382, ORUFI06G27330, ORUFI05G12570, ORUFI12G01870, ORUFI01G47020, ORUFI07G12130, ORUFI06G01600, ORUFI02G06410, ORUFI03G12140, ORUFI04G02740, ORUFI01G40890, ORUFI04G16700, ORUFI03G02350, ORUFI10G03050, ORUFI03G20950, ORUFI10G15860, ORUFI03G35560,
ORUFI06G01140, ORUFI07G17800, ORUFI03G03680, ORUFI08G14360, ORUFI10G11690, ORUFI08G15920, ORUFI01G02330, ORUFI05G09800, ORUFI05G21330, EPlORUG00000002992, ORUFI07G16040, ORUFI03G10040, ORUFI08G13560, ORUFI05G06910, ORUFI06G27080, ORUFI04G29650, ORUFI08G19150, ORUFI01G03950, ORUFI05G14980, ORUFI04G06030, ORUFI09G04700, ORUFI02G19940, ORUFI10G14590, ORUFI06G18520, ORUFI01G11230,
ORUFI07G24660, ORUFI02G34320, ORUFI01G25610, ORUFI03G40740, ORUFI08G19950, ORUFI07G11530, ORUFI11G04770, ORUFI05G28860, ORUFI04G21820, ORUFI01G20590, ORUFI07G02240, ORUFI01G06670, ORUFI12G05000, ORUFI01G29580, ORUFI11G25800, ORUFI01G44830, ORUFI06G25580, ORUFI11G10330, ORUFI02G18620, ORUFI10G17520, ORUFI08G01390, ORUFI02G39670, ORUFI04G05480, ORUFI09G06820, ORUFI02G32180,
ORUFI02G33750, ORUFI09G16970, ORUFI02G14270, ORUFI01G37300, ORUFI07G00990, ORUFI07G23050, ORUFI08G07110, ORUFI02G06870, ORUFI12G04220, ORUFI06G09270, EPlORUG00000001015, ORUFI10G14320, ORUFI06G08700, ORUFI02G07780, ORUFI07G18830, ORUFI12G15570, ORUFI08G20780, ORUFI03G17160, ORUFI03G33710, ORUFI07G14240, ORUFI04G25090, ORUFI10G13180, ORUFI06G13450, ORUFI05G28020, ORUFI07G22470,
ORUFI07G15910, ORUFI02G26250, ORUFI10G18410, ORUFI04G04350, ORUFI07G26780, ORUFI09G12840, ORUFI01G45410, ORUFI03G30090, ORUFI03G04460, ORUFI02G00810, ORUFI09G10860, ORUFI11G04480, ORUFI01G02850, ORUFI01G23430, ORUFI06G08310, ORUFI04G04160, ORUFI06G28370, ORUFI02G16780, ORUFI06G00510, ORUFI01G10840, ORUFI11G00870, ORUFI01G12120, ORUFI03G09830, ORUFI08G01790, ORUFI11G01450,
ORUFI06G07020, ORUFI01G23520, ORUFI02G34570, ORUFI03G19450, ORUFI05G09200, ORUFI06G03080, ORUFI07G07150, ORUFI10G10750, ORUFI10G07400, ORUFI01G06270, ORUFI05G13970, ORUFI01G03840, ORUFI06G15740, ORUFI03G18770, ORUFI12G08750, ORUFI05G28850, ORUFI07G07480, ORUFI03G24130, ORUFI01G18450, ORUFI08G13580, ORUFI06G04020, ORUFI11G09210, ORUFI01G11390, ORUFI09G10350, ORUFI03G37440,
ORUFI02G26520, ORUFI11G14260, ORUFI07G06830, ORUFI04G24460, ORUFI02G23890, ORUFI01G42930, ORUFI07G12160, ORUFI01G27060, ORUFI05G03330, ORUFI10G04080, ORUFI03G29050, ORUFI01G22120, ORUFI02G04990, ORUFI09G07450, ORUFI04G16800, ORUFI05G12090, ORUFI05G14640, ORUFI03G18800, ORUFI01G22830, ORUFI02G04980, ORUFI09G03340, ORUFI04G08780, ORUFI03G22350, ORUFI06G28920, ORUFI06G18610,
ORUFI03G34660, ORUFI03G16680, ORUFI09G09660, EPlORUG00000002610, ORUFI03G35990, ORUFI06G20240, ORUFI01G09920, ORUFI08G11300, ORUFI03G00410, ORUFI06G27510, ORUFI06G20050, ORUFI01G41800, ORUFI01G15840, EPlORUG00000002806, ORUFI09G05200, ORUFI10G08780, ORUFI03G19090, ORUFI04G14440, ORUFI02G07740, ORUFI02G22980, ORUFI11G25160, ORUFI03G05830, ORUFI11G01920, ORUFI05G21580, ORUFI10G02940,
ORUFI02G23690, ORUFI05G24480, ORUFI03G41540, ORUFI01G26280, ORUFI08G21820, ORUFI01G18660, ORUFI10G02100, ORUFI11G21130, ORUFI10G10590, EPlORUG00000000967, ORUFI10G20050, ORUFI05G08500, ORUFI05G21080, ORUFI03G35700, ORUFI02G36450, ORUFI05G20310, ORUFI10G09880, ORUFI12G08080, ORUFI05G27240, ORUFI04G16460, ORUFI01G10800, ORUFI03G34580, ORUFI02G08360, ORUFI08G01380, ORUFI12G16180,
ORUFI12G00350, ORUFI01G09150, ORUFI01G13420, ORUFI06G18620, ORUFI04G00760, ORUFI04G18780, ORUFI01G03860, ORUFI01G21210, ORUFI03G04690, ORUFI08G01860, ORUFI03G39620, ORUFI07G03320, ORUFI02G21070, ORUFI01G39540, ORUFI10G14910, ORUFI12G00600, ORUFI09G21900, ORUFI02G12500, ORUFI05G06540, ORUFI09G11900, ORUFI06G01820, ORUFI10G08180, ORUFI07G07490, ORUFI06G07840, ORUFI12G10980,
ORUFI08G10380, EPlORUG00000003105, ORUFI07G02230, ORUFI09G08460, ORUFI03G36680, ORUFI11G15880, ORUFI08G09980, ORUFI05G12870, ORUFI03G06400, EPlORUG00000000347, ORUFI08G08830, ORUFI01G34310, ORUFI12G01530, ORUFI03G04050, ORUFI07G21160, ORUFI04G04690, ORUFI04G09300, ORUFI06G30190, ORUFI02G04700, ORUFI03G39520, ORUFI08G13360, ORUFI05G25230, ORUFI11G23080, ORUFI01G00650, ORUFI01G26990,
ORUFI01G03830, ORUFI06G14150, ORUFI03G13840, ORUFI07G11040, ORUFI05G26810, ORUFI08G05580, ORUFI01G28840, ORUFI01G39120, ORUFI05G03560, ORUFI05G26680, ORUFI07G03330, ORUFI08G24430, ORUFI11G07560, ORUFI09G20570, ORUFI06G18450, ORUFI03G10790, ORUFI06G05420, ORUFI06G07240, ORUFI02G13230, ORUFI05G08290, ORUFI12G00230, ORUFI09G08230, ORUFI03G18810, ORUFI09G05940, ORUFI07G06810,
ORUFI01G49030, EPlORUG00000002731, ORUFI12G06870, ORUFI06G29270, EPlORUG00000001132, ORUFI03G14480, ORUFI07G25080, ORUFI04G23410, ORUFI03G13070, ORUFI12G10580, ORUFI01G24700, ORUFI01G18610, ORUFI01G30710, ORUFI06G21310, ORUFI03G26140, ORUFI04G24160, EPlORUG00000002783, ORUFI12G07280, ORUFI09G20150, ORUFI09G11390, EPlORUG00000000889, ORUFI03G26920, ORUFI03G03690, ORUFI12G03200, ORUFI03G11550,
ORUFI08G03900, ORUFI07G19100, ORUFI08G08340, ORUFI04G13240, ORUFI06G15520, ORUFI10G08700, ORUFI02G20830, EPlORUG00000000366, ORUFI04G01910, ORUFI09G15370, ORUFI12G06760, ORUFI04G06560, ORUFI03G40720, EPlORUG00000001759, ORUFI08G13170, EPlORUG00000002430, ORUFI06G03130, ORUFI10G09170, EPlORUG00000001299, ORUFI02G18580, ORUFI09G00590, ORUFI05G02920, ORUFI06G08430, ORUFI05G03300, ORUFI02G01180,
ORUFI01G35940, ORUFI11G01550, ORUFI10G07680, EPlORUG00000001778, ORUFI01G28920, ORUFI12G09720, ORUFI05G18880, ORUFI04G12470, ORUFI11G02960, ORUFI01G23490, ORUFI09G11090, ORUFI08G04330, ORUFI03G22540, ORUFI11G11240, ORUFI12G10170, ORUFI09G21140, ORUFI05G05450, ORUFI03G21460, ORUFI03G08370, ORUFI05G23830, ORUFI01G15830, ORUFI08G10630, ORUFI10G14600, ORUFI01G45600, ORUFI09G03570,
ORUFI08G04000, ORUFI01G15500, ORUFI01G03850, ORUFI02G00650, ORUFI01G24790, ORUFI01G18460, ORUFI05G17250, ORUFI04G10890, ORUFI01G09780, ORUFI02G33500, ORUFI01G30720, ORUFI02G01500, ORUFI06G00090, ORUFI03G25160, ORUFI11G15080, ORUFI08G14010, ORUFI11G07820, ORUFI01G26100, ORUFI08G23230
